Pathway: Flagellar assembly - Dactylosporangium aurantiacum
KEGG pathway daur02040
Organism: Dactylosporangium aurantiacum (Prokaryotes > Bacteria > Actinomycetota > Dactylosporangium)
Derived from the reference map by orthology, which does not show that the pathway is active here.
Class: Cellular Processes > Cell motility

[Genes]
fliE (Daura_45140): flagellar hook-basal body complex protein FliE [K02408]
fliF (Daura_45145): flagellar M-ring protein FliF [K02409]
fliG (Daura_45150): flagellar motor switch protein FliG [K02410]
Daura_45155: flagellar assembly protein [K02411]
Daura_45160: FliI/YscN family ATPase [K02412; EC 7.4.2.8]
Daura_45165: cell envelope biogenesis protein TolA [K02413]
Daura_32925: flagellar basal body-associated FliL family protein [K02415]
Daura_45205: flagellar basal body-associated FliL family protein [K02415]
Daura_45210: flagellar motor switch protein FliM [K02416]
fliN (Daura_45215): flagellar motor switch protein FliN [K02417]
Daura_45220: FliO/MopB family protein [K02418]
fliP (Daura_45225): flagellar type III secretion system pore protein FliP [K02419]
fliQ (Daura_45230): flagellar biosynthesis protein FliQ [K02420]
Daura_45235: flagellar biosynthetic protein FliR [K02421]
flhA (Daura_45250): flagellar biosynthesis protein FlhA [K02400]
Daura_45260: EscU/YscU/HrcU family type III secretion system export apparatus switch protein [K02401]
Daura_45130: flagellar biosynthesis protein FlgB [K02387]
Daura_45135: flagellar basal-body rod protein FlgC [K02388]
Daura_45180: flagellar hook capping protein [K02389]
Daura_45185: flagellar hook protein FlgE [K02390]
flgK (Daura_45070): flagellar hook-associated protein FlgK [K02396]
Daura_45065: flagellar hook protein [K02397]
Daura_01985: flagellin [K02406]
Daura_45090: flagellin [K02406]
Daura_45095: flagellin [K02406]
Daura_45100: flagellin [K02406]
fliD (Daura_45105): flagellar filament capping protein FliD [K02407]
fliS (Daura_45110): flagellar export chaperone FliS [K02422]
Daura_45195: flagellar motor protein [K02556]
Daura_45200: flagellar motor protein MotB [K02557]
Daura_08615: RNA polymerase sigma factor [K03086]
Daura_42160: sigma-70 family RNA polymerase sigma factor [K02405]
Daura_45080: sigma-70 family RNA polymerase sigma factor [K02405]
Daura_45085: FliA/WhiG family RNA polymerase sigma factor [K02405]
